A KEGG organism pathway
Organism: Fictibacillus arsenicus (Prokaryotes > Bacteria > Bacilli > Fictibacillus)
Projected from a reference pathway through KEGG orthologs, so not all of it need apply to this organism.

Reaction sequence 1
1) D-Fructose 6-phosphate => D-Glucosamine 6-phosphate. L-Glutamine + D-Fructose 6-phosphate <=> L-Glutamate + D-Glucosamine 6-phosphate (R00768, EC 2.6.1.16). Catalysed by glutamine---fructose-6-phosphate transaminase (isomerizing): ABE41_000930.
2) D-Glucosamine 6-phosphate <=> alpha-D-Glucosamine 1-phosphate. alpha-D-Glucosamine 1-phosphate <=> D-Glucosamine 6-phosphate (R02060, EC 5.4.2.10). Catalysed by phosphoglucosamine mutase: ABE41_000920.
3) alpha-D-Glucosamine 1-phosphate => N-Acetyl-alpha-D-glucosamine 1-phosphate. Acetyl-CoA + alpha-D-Glucosamine 1-phosphate <=> CoA + N-Acetyl-alpha-D-glucosamine 1-phosphate (R05332, EC 2.3.1.157). Catalysed by bifunctional UDP-N-acetylglucosamine pyrophosphorylase / glucosamine-1-phosphate N-acetyltransferase: ABE41_000255.
4) N-Acetyl-alpha-D-glucosamine 1-phosphate => UDP-N-acetyl-alpha-D-glucosamine. UTP + N-Acetyl-alpha-D-glucosamine 1-phosphate <=> Diphosphate + UDP-N-acetyl-alpha-D-glucosamine (R00416, EC 2.7.7.23). Catalysed by bifunctional UDP-N-acetylglucosamine pyrophosphorylase / glucosamine-1-phosphate N-acetyltransferase: ABE41_000255.
5) UDP-N-acetyl-alpha-D-glucosamine => UDP-N-acetyl-3-(1-carboxyvinyl)-D-glucosamine. Phosphoenolpyruvate + UDP-N-acetyl-alpha-D-glucosamine <=> UDP-N-acetyl-3-(1-carboxyvinyl)-D-glucosamine + Orthophosphate (R00660, EC 2.5.1.7). Catalysed by UDP-N-acetylglucosamine 1-carboxyvinyltransferase: ABE41_018960, ABE41_019325.
6) UDP-N-acetyl-3-(1-carboxyvinyl)-D-glucosamine => UDP-N-acetylmuramate. UDP-N-acetylmuramate + NAD+ <=> UDP-N-acetyl-3-(1-carboxyvinyl)-D-glucosamine + NADH + H+ (R03191, EC 1.3.1.98). Catalysed by UDP-N-acetylmuramate dehydrogenase: ABE41_009240. Alternatively: UDP-N-acetylmuramate + NADP+ <=> UDP-N-acetyl-3-(1-carboxyvinyl)-D-glucosamine + NADPH + H+ (R03192, EC 1.3.1.98). Catalysed by UDP-N-acetylmuramate dehydrogenase: ABE41_009240.

Reaction sequence 2
1) D-Fructose 6-phosphate <=> D-Mannose 6-phosphate. D-Mannose 6-phosphate <=> D-Fructose 6-phosphate (R00772, EC 5.3.1.8). Catalysed by mannose-6-phosphate isomerase: ABE41_017835.
2) D-Mannose 6-phosphate <=> D-Mannose 1-phosphate (R01818, EC 5.4.2.8). Catalysed by mannose-1-phosphate guanylyltransferase / phosphomannomutase: ABE41_012860.
3) D-Mannose 1-phosphate <=> GDP-mannose. GTP + D-Mannose 1-phosphate <=> Diphosphate + GDP-mannose (R00885, EC 2.7.7.13). Catalysed by mannose-1-phosphate guanylyltransferase / phosphomannomutase: ABE41_012860.

Reaction sequence 3 (genes listed for only part of it)
1) alpha-D-Glucose => alpha-D-Glucose 6-phosphate. ATP + alpha-D-Glucose <=> ADP + alpha-D-Glucose 6-phosphate (R01786, EC 2.7.1.2). Catalysed by glucokinase: ABE41_012800, ABE41_017475.
2) alpha-D-Glucose 6-phosphate <=> D-Glucose 1-phosphate. D-Glucose 1-phosphate <=> alpha-D-Glucose 6-phosphate (R00959, EC 5.4.2.2). Catalysed by phosphoglucomutase: ABE41_003120.
3) D-Glucose 1-phosphate <=> UDP-glucose. Reaction R00289. No gene is listed for this step.

Further reactions
alpha-D-Galactose 1-phosphate <=> UDP-alpha-D-galactose. UDP-glucose + alpha-D-Galactose 1-phosphate <=> D-Glucose 1-phosphate + UDP-alpha-D-galactose (R00955, EC 2.7.7.12). Catalysed by UDPglucose--hexose-1-phosphate uridylyltransferase: ABE41_011165.
UDP-glucose <=> UDP-alpha-D-galactose (R00291, EC 5.1.3.2). Catalysed by UDP-glucose 4-epimerase: ABE41_007090, ABE41_008715, ABE41_018255.
D-Glucosamine 6-phosphate => D-Fructose 6-phosphate. D-Glucosamine 6-phosphate + H2O <=> D-Fructose 6-phosphate + Ammonia (R00765, EC 3.5.99.6). Catalysed by glucosamine-6-phosphate deaminase: ABE41_006610, ABE41_015015.
UDP-N-acetyl-alpha-D-glucosamine <=> UDP-N-acetyl-D-mannosamine (R00420, EC 5.1.3.14). Catalysed by UDP-N-acetylglucosamine 2-epimerase (non-hydrolysing): ABE41_008660, ABE41_017425.
N-Acetyl-D-mannosamine 6-phosphate <=> N-Acetyl-D-glucosamine 6-phosphate. N-Acetyl-D-glucosamine 6-phosphate <=> N-Acetyl-D-mannosamine 6-phosphate (R02087, EC 5.1.3.9). Catalysed by N-acylglucosamine-6-phosphate 2-epimerase: ABE41_017490.
N-Acetyl-D-glucosamine 6-phosphate => D-Glucosamine 6-phosphate. N-Acetyl-D-glucosamine 6-phosphate + H2O <=> D-Glucosamine 6-phosphate + Acetate (R02059, EC 3.5.1.25). Catalysed by N-acetylglucosamine-6-phosphate deacetylase: ABE41_015020.
N-Acetyl-D-glucosamine => N-Acetyl-D-glucosamine 6-phosphate. Protein N(pi)-phospho-L-histidine + N-Acetyl-D-glucosamine <=> Protein histidine + N-Acetyl-D-glucosamine 6-phosphate (R05199, EC 2.7.1.193). Catalysed by sugar PTS system EIIA component: ABE41_019885; N-acetylglucosamine PTS system EIICBA or EIICB component: ABE41_014990.
Chitobiose => N-Acetyl-D-glucosamine. Chitobiose + H2O <=> 2 N-Acetyl-D-glucosamine (R00022, EC 3.2.1.52). Catalysed by beta-N-acetylhexosaminidase: ABE41_015030.
N-Acetylmuramic acid 6-phosphate <=> N-Acetyl-D-glucosamine 6-phosphate. (R)-Lactate + N-Acetyl-D-glucosamine 6-phosphate <=> N-Acetylmuramic acid 6-phosphate + H2O (R08555, EC 4.2.1.126). Catalysed by N-acetylmuramic acid 6-phosphate etherase: ABE41_014995.
N-Acetylmuramate => N-Acetylmuramic acid 6-phosphate. N-Acetylmuramate + Protein N(pi)-phospho-L-histidine <=> N-Acetylmuramic acid 6-phosphate + Protein histidine (R08559, EC 2.7.1.192). Catalysed by sugar PTS system EIIA component: ABE41_019885.
alpha-D-Glucose 6-phosphate <=> beta-D-Fructose 6-phosphate (R02740, EC 5.3.1.9). Catalysed by glucose-6-phosphate isomerase: ABE41_015330.
alpha-D-Glucose 6-phosphate <=> D-Fructose 6-phosphate (R13199, EC 5.3.1.9). Catalysed by glucose-6-phosphate isomerase: ABE41_015330.
D-Fructose => D-Fructose 6-phosphate. ATP + D-Fructose <=> ADP + D-Fructose 6-phosphate (R00760, EC 2.7.1.4). Catalysed by fructokinase: ABE41_017795, ABE41_019880.
D-Glucose => alpha-D-Glucose 6-phosphate. Protein N(pi)-phospho-L-histidine + D-Glucose <=> Protein histidine + alpha-D-Glucose 6-phosphate (R02738, EC 2.7.1.199). Catalysed by sugar PTS system EIIA component: ABE41_019885; glucose PTS system EIICBA or EIICB component: ABE41_014020.

This pathway is Amino sugar and nucleotide sugar metabolism - Fictibacillus arsenicus.
KEGG pathway far00520
Class: Metabolism > Glycan biosynthesis and metabolism

Modules complete in this genome
UDP-GlcNAc biosynthesis, prokaryotes, Fru-6P => UDP-GlcNAc (M00909)
UDP-MurNAc biosynthesis, Fru-6P => UDP-MurNAc (M00995)
GDP-Man biosynthesis, Fru-6P => GDP-Man (M01000)
